Organism: Sus scrofa

Receptors in cell-cell communication lists:
- AVPR1A: listed by ConnectomeDB2025; inferred from the human pair; PMID 10519430, 10780976, 10866830, 12446593, 15084136, 1560825, 16158071, 8106369, 9264324, 9322919, 9334232, 9459574, 9864265, 9884074
- AVPR1B: listed by ConnectomeDB2025; inferred from the human pair; PMID 10519430, 10780976, 12446593, 15084136, 16158071, 7929452, 9264324, 9322919, 9459574, 9864265, 9884074
- AVPR2 (Vasopressin V2 receptor): listed by ConnectomeDB2025; inferred from the human pair; PMID 10519430, 10780976, 11012895, 12446593, 15084136, 16158071, 7774575, 9264324, 9322919, 9459574, 9864265, 9884074
- OXTR (Oxytocin receptor): listed by ConnectomeDB2025; inferred from the human pair; PMID 12446593, 15084136, 16158071, 8955347

Ligand: AVP
Protein name: Vasopressin-neurophysin 2-copeptin